Menaquinone biosynthesis in Chryseolinea serpens

Class: Quinol/quinone metabolism. Proteins placed by automatic annotation (unreviewed entries).

Sub-pathway: menaquinol from 1,4-dihydroxy-2-naphthoate
Step 1 of 2: 1,4-dihydroxy-2-naphthoate polyprenyltransferase (EC 2.5.1.74). Genes: menA (SAMN04488109_2862, A0A1M5QJW1)
  an all-trans-polyprenyl diphosphate + 1,4-dihydroxy-2-naphthoate + H(+) = a 2-demethylmenaquinol + CO2 + diphosphate [RHEA:26478]
Step 2 of 2: demethylmenaquinone methyltransferase (EC 2.1.1.163). Genes: menG (SAMN04488109_4085, A0A1M5THH5)
  a 2-demethylmenaquinol + S-adenosyl-L-methionine = a menaquinol + S-adenosyl-L-homocysteine + H(+) [RHEA:42640]

Not placed at a step:
Member: 2-succinyl-5-enolpyruvyl-6-hydroxy-3-cyclohexene-1-carboxylic-acid synthase (EC 2.2.1.9). Genes: menD (SAMN04488109_5366, A0A1M5VSI3)
  isochorismate + 2-oxoglutarate + H(+) = 5-enolpyruvoyl-6-hydroxy-2-succinyl-cyclohex-3-ene-1-carboxylate + CO2 [RHEA:25593]
Member: 1,4-dihydroxy-2-naphthoyl-CoA synthase (EC 4.1.3.36). Genes: menB (SAMN04488109_5365, A0A1M5VT36)
  2-succinylbenzoyl-CoA + H(+) = 1,4-dihydroxy-2-naphthoyl-CoA + H2O [RHEA:26562]
